# Protein homeostasis > proteolysis > metallopeptidase activities > FtsH endopeptidase activities > FtsH plastidial protease complexes

Organism: Davidia involucrata
Source: MapMan bin assignment (PLAZA 5.0)

Protein homeostasis > proteolysis > metallopeptidase activities > FtsH endopeptidase activities > FtsH plastidial protease complexes > component FtsH1/2/5/6/8 (3):
- Dinv31928
- Dinv08368
- Dinv06194

Protein homeostasis > proteolysis > metallopeptidase activities > FtsH endopeptidase activities > FtsH plastidial protease complexes > component FtsH7/9 (2):
- Dinv14464
- Dinv28618

Identifier: 19.4.5.8.2
Parent bin: Protein homeostasis > proteolysis > metallopeptidase activities > FtsH endopeptidase activities
Child terms with annotated genes: Protein homeostasis > proteolysis > metallopeptidase activities > FtsH endopeptidase activities > FtsH plastidial protease complexes > component FtsH1/2/5/6/8 (3); Protein homeostasis > proteolysis > metallopeptidase activities > FtsH endopeptidase activities > FtsH plastidial protease complexes > component FtsH7/9 (2)
